L-serine biosynthesis in Lysinibacillus odysseyi 34hs-1 = NBRC 100172

Class: Amino-acid biosynthesis. Proteins placed by automatic annotation (unreviewed entries).

Sub-pathway: L-serine from 3-phospho-D-glycerate
Step 1 of 3: phosphoglycerate dehydrogenase (EC 1.1.1.95); 2-oxoglutarate reductase (EC 1.1.1.399). Genes: CD32_18735 (A0A0A3IJ80)
  (2R)-3-phosphoglycerate + NAD(+) = 3-phosphooxypyruvate + NADH + H(+) [RHEA:12641]
  (R)-2-hydroxyglutarate + NAD(+) = 2-oxoglutarate + NADH + H(+) [RHEA:49612]
Step 2 of 3: phosphoserine transaminase (EC 2.6.1.52). Genes: serC (CD32_18705, A0A0A3J737)
  O-phospho-L-serine + 2-oxoglutarate = 3-phosphooxypyruvate + L-glutamate [RHEA:14329]
  4-(phosphooxy)-L-threonine + 2-oxoglutarate = (R)-3-hydroxy-2-oxo-4-phosphooxybutanoate + L-glutamate [RHEA:16573]
